# Csa07g034410 targets

Organism: Camelina sativa
Source: PlantRegMap
Method: promoter motif matches that lie in conserved elements or pass the FunTFBS conservation filter

Targets with a functional binding site (FunTFBS) (77):
Csa00555s110, Csa01g020580, Csa01g028140, Csa01g031600, Csa02g031960, Csa02g057770, Csa03g030940, Csa03g034870, Csa03g034880, Csa03g059500, Csa04g044360, Csa04g046810, Csa04g049000, Csa04g051130, Csa04g051710, Csa04g051720, Csa05g015520, Csa05g016290, Csa05g034590, Csa05g034600, Csa05g092130, Csa06g033670, Csa06g037010, Csa06g040780, Csa06g043100,
Csa07g004710, Csa07g014850, Csa07g014860, Csa07g014870, Csa07g014880, Csa07g034500, Csa07g039600, Csa07g060230, Csa08g005120, Csa08g054280, Csa08g054710, Csa08g057100, Csa09g078040, Csa09g084010, Csa10g004450, Csa10g028690, Csa10g030550, Csa11g005010, Csa11g073930, Csa11g088070, Csa11g103200, Csa12g004690, Csa12g016000, Csa13g011640, Csa13g012050,
Csa13g019610, Csa14g020790, Csa14g035260, Csa14g039420, Csa14g039430, Csa14g061770, Csa15g009950, Csa15g024150, Csa15g036990, Csa15g045700, Csa15g055460, Csa16g031560, Csa16g048120, Csa16g056860, Csa17g007530, Csa17g009920, Csa17g037470, Csa17g060940, Csa17g060950, Csa17g088170, Csa17g092510, Csa19g012040, Csa19g025020, Csa19g034060, Csa20g009690,
Csa20g012360, Csa20g013130
